A KEGG organism pathway
Organism: Rickettsia africae (Prokaryotes > Bacteria > Alphaproteobacteria > Rickettsia)
Derived from the reference map by orthology, which does not show that the pathway is active here.

Reactions:
Acetyl-CoA <=> Acetoacetyl-CoA. 2 Acetyl-CoA <=> CoA + Acetoacetyl-CoA (R00238, EC 2.3.1.9). Catalysed by acetyl-CoA C-acetyltransferase: paaJ (RAF_ORF1033).
trans-Anhydromevalonate 5-phosphate => Isopentenyl phosphate. trans-Anhydromevalonate 5-phosphate <=> Isopentenyl phosphate + CO2 (R12895, EC 4.1.1.126). Catalysed by flavin prenyltransferase: ubiX (RAF_ORF0733).
Isopentenyl diphosphate <=> Dimethylallyl diphosphate (R01123, EC 5.3.3.2). Catalysed by isopentenyl-diphosphate Delta-isomerase: fni (RAF_ORF0665).
trans,trans-Farnesyl diphosphate => di-trans,poly-cis-Undecaprenyl diphosphate. trans,trans-Farnesyl diphosphate + 8 Isopentenyl diphosphate <=> di-trans,poly-cis-Undecaprenyl diphosphate + 8 Diphosphate (R06447, EC 2.5.1.31). Catalysed by undecaprenyl diphosphate synthase: uppS (RAF_ORF0550).
trans,trans-Farnesyl diphosphate => all-trans-Octaprenyl diphosphate. trans,trans-Farnesyl diphosphate + 5 Isopentenyl diphosphate <=> all-trans-Octaprenyl diphosphate + 5 Diphosphate (R09248, EC 2.5.1.90). Catalysed by octaprenyl-diphosphate synthase: ispB (RAF_ORF0682).

Compounds on the reference map, across all species:
Pyruvate; Acetyl-CoA; D-Glyceraldehyde 3-phosphate; Isopentenyl diphosphate; Dimethylallyl diphosphate; Acetoacetyl-CoA; Geranyl diphosphate; Geranylgeranyl diphosphate; (S)-3-Hydroxy-3-methylglutaryl-CoA; (R)-Mevalonate; trans,trans-Farnesyl diphosphate; (R)-5-Phosphomevalonate; (2E,6E)-Farnesol; (R)-5-Diphosphomevalonate; all-trans-Hexaprenyl diphosphate; cis-1,4-Polyisoprene; 2-trans,6-trans-Farnesal; all-trans-Nonaprenyl diphosphate; all-trans-Octaprenyl diphosphate; all-trans-Heptaprenyl diphosphate; Protein C-terminal S-farnesyl-L-cysteine; di-trans,poly-cis-Undecaprenyl diphosphate; Protein C-terminal S-farnesyl-L-cysteine methyl ester; Phytyl diphosphate; ditrans,polycis-Polyprenyl diphosphate; Polyprenol; 2-C-Methyl-D-erythritol 4-phosphate; 4-(Cytidine 5'-diphospho)-2-C-methyl-D-erythritol; 2-Phospho-4-(cytidine 5'-diphospho)-2-C-methyl-D-erythritol; 1-Deoxy-D-xylulose 5-phosphate; 2-C-Methyl-D-erythritol 2,4-cyclodiphosphate; 1-Hydroxy-2-methyl-2-butenyl 4-diphosphate; Isoprene; 2-cis,6-trans-Farnesyl diphosphate; all-trans-Decaprenyl diphosphate; trans,octacis-Decaprenyl diphosphate; Farnesylcysteine; 2-cis,6-cis-Farnesyl diphosphate; tritrans,heptacis-Undecaprenyl diphosphate; trans,polycis-Polyprenyl diphosphate; S-Farnesyl protein; trans,trans-Farnesyl phosphate; Isopentenyl phosphate; (R)-Mevalonate 3-phosphate; (R)-Mevalonate 3,5-bisphosphate; trans-Anhydromevalonate 5-phosphate

The pathway described above: Terpenoid backbone biosynthesis - Rickettsia africae
KEGG pathway raf00900
Class: Metabolism > Metabolism of terpenoids and polyketides

Terpenoids, also known as isoprenoids, are a large class of natural products consisting of isoprene (C5) units. There are two biosynthetic pathways, the mevalonate pathway and the non-mevalonate pathway or the MEP/DOXP pathway, for the terpenoid building blocks: isopentenyl diphosphate (IPP) and dimethylallyl diphosphate (DMAPP). The action of prenyltransferases then generates higher-order building blocks: geranyl diphosphate (GPP), farsenyl diphosphate (FPP), and geranylgeranyl diphosphate (GGPP), which are the precursors of monoterpenoids (C10), sesquiterpenoids (C15), and diterpenoids (C20), respectively. Condensation of these building blocks gives rise to the precursors of sterols (C30) and carotenoids (C40). The MEP/DOXP pathway is absent in higher animals and fungi, but in green plants the MEP/DOXP and mevalonate pathways co-exist in separate cellular compartments. The MEP/DOXP pathway, operating in the plastids, is responsible for the formation of essential oil monoterpenes and linalyl acetate, some sesquiterpenes, diterpenes, and carotenoids and phytol. The mevalonate pathway, operating in the cytosol, gives rise to triterpenes, sterols, and most sesquiterpenes.

Related pathways:
Glycolysis / Gluconeogenesis; Ubiquinone and other terpenoid-quinone biosynthesis; Cysteine and methionine metabolism
